DNA replication in Callipepla squamata

Class: Genetic information processing. Proteins placed by automatic annotation (unreviewed entries).

Member: ribonucleoside-diphosphate reductase (EC 1.17.4.1). Genes: ASZ78_011224 (A0A226ME63)
  a 2'-deoxyribonucleoside 5'-diphosphate + [thioredoxin]-disulfide + H2O = a ribonucleoside 5'-diphosphate + [thioredoxin]-dithiol [RHEA:23252]
